One subsystem of AGORA2 Bifidobacterium adolescentis ERR1022320, a genome-scale metabolic model of Bifidobacterium adolescentis ERR1022320, version 2.01: 6 reactions and 5 genes.

1. Alanine Racemase, EC 5.1.1.1
   L-alanine <=> D-alanine  (cytosol)
   Genes: ERR1022320.contigs.RAST.CDS.804
   Rhea 20252; KEGG R00401; MetaNetX MNXR95693

2. D-alanine--D-alanine ligase (EC 6.3.2.4)
   2 D-alanine + ATP => ADP + D-Alanyl-D-alanine + H+ + phosphate  (cytosol)
   MetaNetX MNXR614

3. Argininosuccinate Synthase, EC 6.3.4.5
   L-aspartate + ATP + L-citrulline => AMP + N(omega)-(L-Arginino)succinate + H+ + Diphosphate  (cytosol)
   Genes: ERR1022320.contigs.RAST.CDS.1234
   Rhea 10935; KEGG R01954; MetaNetX MNXR95949

4. Argininosuccinate Lyase, EC 4.3.2.1
   N(omega)-(L-Arginino)succinate <=> L-arginine + Fumarate  (cytosol)
   Genes: ERR1022320.contigs.RAST.CDS.1233
   Rhea 24023; KEGG R01086; MetaNetX MNXR95948

5. Asparagine Synthase (Glutamine-Hydrolysing), EC 6.3.5.4
   L-aspartate + ATP + L-glutamine + H2O => AMP + L-asparagine + L-glutamate + H+ + Diphosphate  (cytosol)
   Rhea 12231; KEGG R00578; MetaNetX MNXR96059

6. Aspartate Transaminase, EC 2.6.1.1
   2-Oxoglutarate + L-aspartate <=> L-glutamate + Oxaloacetate  (cytosol)
   Genes: ERR1022320.contigs.RAST.CDS.1715 or ERR1022320.contigs.RAST.CDS.1660
   Rhea 21827; KEGG R00355; MetaNetX MNXR96079

Genes: ERR1022320.contigs.RAST.CDS.804, ERR1022320.contigs.RAST.CDS.1233, ERR1022320.contigs.RAST.CDS.1234, ERR1022320.contigs.RAST.CDS.1715, ERR1022320.contigs.RAST.CDS.1660

Subsystem: Alanine and aspartate metabolism